Limonene and pinene degradation - Mycolicibacterium aurum
KEGG pathway mauu00903
Organism: Mycolicibacterium aurum (Prokaryotes > Bacteria > Actinomycetota > Mycolicibacterium)
The steps and any description are KEGG's general ones. This genome's genes are matched to them by orthology.
Class: Metabolism > Metabolism of terpenoids and polyketides

Reactions
  (3S,6R)-6-Isopropenyl-3-methyl-2-oxo-oxepanone => (5R)-6-Hydroxy-5-isopropenyl-2-methylhexanoate. (3S,6R)-6-Isopropenyl-3-methyl-2-oxo-oxepanone + H2O <=> (5R)-6-Hydroxy-5-isopropenyl-2-methylhexanoate (R06391, EC 3.1.1.83). Catalysed by epsilon-lactone hydrolase: mlhB_1 (NCTC10437_01240).
  (4R,7R)-4-Isopropenyl-7-methyl-2-oxo-oxepanone => (3R)-6-Hydroxy-3-isopropenyl-heptanoate. (4R,7R)-4-Isopropenyl-7-methyl-2-oxo-oxepanone + H2O <=> (3R)-6-Hydroxy-3-isopropenyl-heptanoate (R06390, EC 3.1.1.83). Catalysed by epsilon-lactone hydrolase: mlhB_1.
  Perillyl aldehyde => Perillic acid. Perillyl aldehyde + H2O + NAD+ <=> Perillic acid + NADH + H+ (R06366, EC 1.2.1.3). Catalysed by aldehyde dehydrogenase (NAD+): calB_1 (NCTC10437_00103), NCTC10437_00246, NCTC10437_01849, gbsA_2 (NCTC10437_02083), NCTC10437_02728, NCTC10437_03893, NCTC10437_04670, betB_3 (NCTC10437_04807), NCTC10437_04917.
  (3S,6S)-6-Isopropenyl-3-methyl-2-oxo-oxepanone => (5S)-6-Hydroxy-5-isopropenyl-2-methylhexanoate. (3S,6S)-6-Isopropenyl-3-methyl-2-oxo-oxepanone + H2O <=> (5S)-6-Hydroxy-5-isopropenyl-2-methylhexanoate (R06393, EC 3.1.1.83). Catalysed by epsilon-lactone hydrolase: mlhB_1.
  (4S,7R)-4-Isopropenyl-7-methyl-2-oxo-oxepanone => (3S)-6-Hydroxy-3-isopropenyl-heptanoate. (4S,7R)-4-Isopropenyl-7-methyl-2-oxo-oxepanone + H2O <=> (3S)-6-Hydroxy-3-isopropenyl-heptanoate (R06392, EC 3.1.1.83). Catalysed by epsilon-lactone hydrolase: mlhB_1.
  (R)-Limonene => Limonene-1,2-epoxide. (R)-Limonene + NADH + Oxygen + H+ <=> Limonene-1,2-epoxide + NAD+ + H2O (R06398, EC 1.14.13.107). Catalysed by limonene 1,2-monooxygenase: limB_3 (NCTC10437_01764).
  Limonene-1,2-epoxide => Limonene-1,2-diol. Limonene-1,2-epoxide + H2O <=> Limonene-1,2-diol (R05784, EC 3.3.2.8). Catalysed by limonene-1,2-epoxide hydrolase: NCTC10437_02240.
  (S)-Limonene => (4S)-Limonene-1,2-epoxide. (S)-Limonene + NADH + H+ + Oxygen <=> (4S)-Limonene-1,2-epoxide + NAD+ + H2O (R09385, EC 1.14.13.107). Catalysed by limonene 1,2-monooxygenase: limB_3.
  (4S)-Limonene-1,2-epoxide => (1R,2R,4S)-Limonene-1,2-diol. (4S)-Limonene-1,2-epoxide + H2O <=> (1R,2R,4S)-Limonene-1,2-diol (R09387, EC 3.3.2.8). Catalysed by limonene-1,2-epoxide hydrolase: NCTC10437_02240.
  (S)-Limonene => (4S)-Limonene-1,2-epoxide. (S)-Limonene + NADPH + Oxygen + H+ <=> (4S)-Limonene-1,2-epoxide + NADP+ + H2O (R09389, EC 1.14.13.107). Catalysed by limonene 1,2-monooxygenase: limB_3.
  (R)-Limonene => Limonene-1,2-epoxide. (R)-Limonene + NADPH + Oxygen + H+ <=> Limonene-1,2-epoxide + NADP+ + H2O (R09393, EC 1.14.13.107). Catalysed by limonene 1,2-monooxygenase: limB_3.
